1,4-dihydroxy-2-naphthoate biosynthesis in Tessaracoccus lapidicaptus

Class: Quinol/quinone metabolism. Proteins placed by automatic annotation (unreviewed entries).

Sub-pathway: 1,4-dihydroxy-2-naphthoate from chorismate
Step 2 of 7: 2-succinyl-5-enolpyruvyl-6-hydroxy-3-cyclohexene-1-carboxylic-acid synthase (EC 2.2.1.9). Genes: menD (BCR15_09545, A0A1C0AHA8)
  isochorismate + 2-oxoglutarate + H(+) = 5-enolpyruvoyl-6-hydroxy-2-succinyl-cyclohex-3-ene-1-carboxylate + CO2 [RHEA:25593]
Step 4 of 7: o-succinylbenzoate synthase (EC 4.2.1.113). Genes: menC (BCR15_09550, A0A1C0AHE0)
  (1R,6R)-6-hydroxy-2-succinyl-cyclohexa-2,4-diene-1-carboxylate = 2-succinylbenzoate + H2O [RHEA:10196]
Step 6 of 7: 1,4-dihydroxy-2-naphthoyl-CoA synthase (EC 4.1.3.36). Genes: menB (BCR15_04750, A0A1C0AME5)
  2-succinylbenzoyl-CoA + H(+) = 1,4-dihydroxy-2-naphthoyl-CoA + H2O [RHEA:26562]
